Glycolysis in Candidatus Levybacteria bacterium

Genome GCA_016432345.1 (Other_Bacteria); 8 of 18 orthologous groups present.

- Pgi, Glucose-6-phosphate isomerase (COG0166; EC 5.3.1.9): HYV37_03470 (QQG40602.1, 347 aa)
- RbsK, 6-phosphofructokinase, ribokinase family (COG0524; EC 2.7.1.11): HYV37_00430 (QQG40777.1, 336 aa)
- Fba, Fructose bisphosphate aldolase, class II (COG0191; EC 4.1.2.13): HYV37_00100 (QQG40721.1, 410 aa)
- TpiA, Triosephosphate isomerase (COG0149; EC 5.3.1.1): HYV37_00850 (QQG40856.1, 220 aa)
- GapA, Glyceraldehyde-3-phosphate dehydrogenase (COG0057; EC 1.2.1.12): HYV37_00480 (QQG40786.1, 343 aa)
- Pgk, 3-phosphoglycerate kinase (COG0126; EC 2.7.2.3): HYV37_00125 (QQG40726.1, 372 aa)
- GpmA, Phosphoglycerate mutase, BPG-dependent (COG0588; EC 5.4.2.11): HYV37_03105 (QQG40532.1, 201 aa)
- Eno, Enolase (COG0148; EC 4.2.1.11): HYV37_03110 (QQG40533.1, 418 aa)
Not found in this genome: Glk (COG0837), Hxk (COG5026), OxdD (COG2140), PfkA (COG0205), Pfk2 (COG4809), Fba1 (COG3588), FbaB (COG1830), GpmI (COG0696), ApgM (COG3635), PykF (COG0469)
